Organism: Equus caballus. Proteins placed by automatic annotation (unreviewed entries).

Sub-pathway: (S)-allantoin from urate
Step 1 of 3: factor independent urate hydroxylase (EC 1.7.3.3). Genes: UOX (F6YBT8)
  urate + O2 + H2O = 5-hydroxyisourate + H2O2 [RHEA:21368]
Step 3 of 3: 2-oxo-4-hydroxy-4-carboxy-5-ureidoimidazoline decarboxylase (EC 4.1.1.97). Genes: ENSECAG00000002049.4 (F6TTE1)
  5-hydroxy-2-oxo-4-ureido-2,5-dihydro-1H-imidazole-5-carboxylate + H(+) = (S)-allantoin + CO2 [RHEA:26301]

Pathway: urate degradation (purine metabolism) in Equus caballus.
